Gut microbiome atlas model msp_0996: Tryptophan metabolism
Organism: unclassified Clostridiales 4 (metagenomic species pangenome msp_0996)
4 reactions.
The model file names no subsystems; reactions are grouped by the subsystem or pathway that their identifiers have in BiGG, VMH, KEGG or MetaCyc, so a group may be only a fragment of its pathway.

1. N-Formylanthranilate amidohydrolase (rxn00729), EC 3.5.1.9
   H2O + Formylanthranilate <-> Formate + H+ + Anthranilate  (cytosol)

2. N-Formyl-L-kynurenine amidohydrolase (rxn01437), EC 3.5.1.9
   H2O + N-Formylkynurenine <-> Formate + H+ + L-Kynurenine  (cytosol)

3. Aryl-formylamine amidohydrolase (rxn03362), EC 3.5.1.9
   H2O + 5-Hydroxy-N-formylkynurenine <-> Formate + H+ + 5-Hydroxykynurenine  (cytosol)

4. Indole-3-acetamide amidohydrolase (rxn02222), EC 3.5.1.4
   H2O + Indole-3-acetamide -> NH3 + Indoleacetate  (cytosol)